# Degradation of flavonoids - Hydrogenophaga pseudoflava
KEGG pathway hpse00946
Organism: Hydrogenophaga pseudoflava (Prokaryotes > Bacteria > Betaproteobacteria > Hydrogenophaga)
The steps and any description are KEGG's general ones. This genome's genes are matched to them by orthology.
Class: Metabolism > Biosynthesis of other secondary metabolites

[Reactions]
- Naringenin <=> 5,7,8-Trihydroxy-2-(4-hydroxyphenyl)-2,3-dihydro-4H-chromen-4-one (R13074). Catalysed by naringenin degradation protein FdeD: HPF_01325; naringenin degradation protein FdeE: hpxO (HPF_01330).
- 5,7,8-Trihydroxy-2-(4-hydroxyphenyl)-2,3-dihydro-4H-chromen-4-one <=> (2E,4E)-2,4-Dihydroxy-4-[6-(4-hydroxyphenyl)-2,4-dioxodihydro-2H-pyran-3(4H)-ylidene]but-2-enoate (R13075). Catalysed by naringenin degradation protein FdeC: HPF_01320; naringenin degradation protein FdeH: HPF_01345.
- (2E,4E)-2,4-Dihydroxy-4-[6-(4-hydroxyphenyl)-2,4-dioxodihydro-2H-pyran-3(4H)-ylidene]but-2-enoate => Oxaloacetate + 5-(4-Hydroxyphenyl)-3-oxovalero-delta-lactone. (2E,4E)-2,4-Dihydroxy-4-[6-(4-hydroxyphenyl)-2,4-dioxodihydro-2H-pyran-3(4H)-ylidene]but-2-enoate + H2O <=> 5-(4-Hydroxyphenyl)-3-oxovalero-delta-lactone + Oxaloacetate (R13076). Catalysed by naringenin degradation protein FdeJ: HPF_01355.
- 5-(4-Hydroxyphenyl)-3-oxovalero-delta-lactone => 5-Hydroxy-5-(4-hydroxyphenyl)-3-oxopentanoate. 5-(4-Hydroxyphenyl)-3-oxovalero-delta-lactone + H2O <=> 5-Hydroxy-5-(4-hydroxyphenyl)-3-oxopentanoate (R13077). Catalysed by naringenin degradation protein FdeB: HPF_01315.
- 5-Hydroxy-5-(4-hydroxyphenyl)-3-oxopentanoate => 4-Hydroxy-4-(4-hydroxyphenyl)-butan-2-one. 5-Hydroxy-5-(4-hydroxyphenyl)-3-oxopentanoate <=> 4-Hydroxy-4-(4-hydroxyphenyl)-butan-2-one + CO2 (R13078). Catalysed by naringenin degradation protein FdeI: HPF_01350.
- 4-Hydroxy-4-(4-hydroxyphenyl)-butan-2-one => 4-Hydroxycinnamoylmethane. 4-Hydroxy-4-(4-hydroxyphenyl)-butan-2-one <=> 4-Hydroxycinnamoylmethane + H2O (R13079). Catalysed by naringenin degradation protein FdeI: HPF_01350.
- Daidzin => Daidzein. Daidzin + H2O <=> Daidzein + beta-D-Glucose (R13051, EC 3.2.1.21). Catalysed by beta-glucosidase: bglB (HPF_02270).
- Genistin => Genistein. Genistin + H2O <=> Genistein + beta-D-Glucose (R13052, EC 3.2.1.21). Catalysed by beta-glucosidase: bglB.
- Isoquercitrin => Quercetin. Isoquercitrin + H2O <=> Quercetin + beta-D-Glucose (R13065, EC 3.2.1.21). Catalysed by beta-glucosidase: bglB.
- Naringenin 7-O-beta-D-glucoside => Naringenin. Naringenin 7-O-beta-D-glucoside + H2O <=> Naringenin + beta-D-Glucose (R13081, EC 3.2.1.21). Catalysed by beta-glucosidase: bglB.
